Pentose phosphate pathway in Flavobacterium pallidum

Class: Carbohydrate degradation. Proteins placed by automatic annotation (unreviewed entries).

Sub-pathway: D-glyceraldehyde 3-phosphate and beta-D-fructose 6-phosphate from D-ribose 5-phosphate and D-xylulose 5-phosphate (non-oxidative stage)
Step 2 of 3: transaldolase (EC 2.2.1.2). Genes: fsa (HYN49_14140, A0A2S1SKP7)
  D-sedoheptulose 7-phosphate + D-glyceraldehyde 3-phosphate = D-erythrose 4-phosphate + beta-D-fructose 6-phosphate [RHEA:17053]
